A KEGG organism pathway
Organism: Streptomyces angustmyceticus (Prokaryotes > Bacteria > Actinomycetota > Streptomyces)
Projected from a reference pathway through KEGG orthologs, so not all of it need apply to this organism.

Reaction sequence 1:
(1) alpha-D-Glucose => alpha-D-Glucose 6-phosphate. ATP + alpha-D-Glucose <=> ADP + alpha-D-Glucose 6-phosphate (R01786, EC 2.7.1.2). Catalysed by glucokinase: K7396_07675, K7396_14955, K7396_26305, K7396_30065. Alternatively: Polyphosphate + alpha-D-Glucose <=> Polyphosphate + alpha-D-Glucose 6-phosphate (R02189, EC 2.7.1.63). Catalysed by polyphosphate glucokinase: K7396_12870.
(2) alpha-D-Glucose 6-phosphate <=> D-Fructose 6-phosphate (R13199, EC 5.3.1.9). Catalysed by glucose-6-phosphate isomerase: pgi (K7396_27250).
(3) D-Fructose 6-phosphate => D-Fructose 1,6-bisphosphate. ATP + D-Fructose 6-phosphate <=> ADP + D-Fructose 1,6-bisphosphate (R00756, EC 2.7.1.11). Catalysed by ATP-dependent phosphofructokinase / diphosphate-dependent phosphofructokinase: K7396_11240, K7396_26340, K7396_02090.
(4) D-Fructose 1,6-bisphosphate <=> Glycerone phosphate + D-Glyceraldehyde 3-phosphate (R01068, EC 4.1.2.13). Catalysed by fructose-bisphosphate aldolase, class II: K7396_06450, fbaA (K7396_18955).
(5) Glycerone phosphate <=> D-Glyceraldehyde 3-phosphate. D-Glyceraldehyde 3-phosphate <=> Glycerone phosphate (R01015, EC 5.3.1.1). Catalysed by triosephosphate isomerase (TIM): tpiA (K7396_27235).
(6) D-Glyceraldehyde 3-phosphate <=> 3-Phospho-D-glyceroyl phosphate. D-Glyceraldehyde 3-phosphate + Orthophosphate + NAD+ <=> 3-Phospho-D-glyceroyl phosphate + NADH + H+ (R01061, EC 1.2.1.12). Catalysed by glyceraldehyde 3-phosphate dehydrogenase (phosphorylating): K7396_13190, gap (K7396_27225).
(7) 3-Phospho-D-glyceroyl phosphate <=> 3-Phospho-D-glycerate. ATP + 3-Phospho-D-glycerate <=> ADP + 3-Phospho-D-glyceroyl phosphate (R01512, EC 2.7.2.3). Catalysed by phosphoglycerate kinase: K7396_27230.
(8) 3-Phospho-D-glycerate <=> 2-Phospho-D-glycerate. 2-Phospho-D-glycerate <=> 3-Phospho-D-glycerate (R01518, EC 5.4.2.11). Catalysed by 2,3-bisphosphoglycerate-dependent phosphoglycerate mutase: K7396_15165.
(9) 2-Phospho-D-glycerate <=> Phosphoenolpyruvate. 2-Phospho-D-glycerate <=> Phosphoenolpyruvate + H2O (R00658, EC 4.2.1.11). Catalysed by enolase 1/2/3: eno (K7396_21805).
(10) Phosphoenolpyruvate => Pyruvate. ATP + Pyruvate <=> ADP + Phosphoenolpyruvate (R00200, EC 2.7.1.40). Catalysed by pyruvate kinase: pyk (K7396_11255), pyk (K7396_26940).

Reaction sequence 2:
(1) Oxaloacetate => Phosphoenolpyruvate. GTP + Oxaloacetate <=> GDP + Phosphoenolpyruvate + CO2 (R00431, EC 4.1.1.32). Catalysed by phosphoenolpyruvate carboxykinase (GTP): K7396_13210. Alternatively: ITP + Oxaloacetate <=> IDP + Phosphoenolpyruvate + CO2 (R00726, EC 4.1.1.32). Catalysed by phosphoenolpyruvate carboxykinase (GTP): K7396_13210.
(2) Phosphoenolpyruvate <=> 2-Phospho-D-glycerate. Reaction R00658 (eno), as in step 9 of reaction sequence 1.
(3) 2-Phospho-D-glycerate <=> 3-Phospho-D-glycerate. Reaction R01518 (K7396_15165), as in step 8 of reaction sequence 1.
(4) 3-Phospho-D-glycerate <=> 3-Phospho-D-glyceroyl phosphate. Reaction R01512 (K7396_27230), as in step 7 of reaction sequence 1.
(5) 3-Phospho-D-glyceroyl phosphate <=> D-Glyceraldehyde 3-phosphate. Reaction R01061 (K7396_13190, gap), as in step 6 of reaction sequence 1.
(6) D-Glyceraldehyde 3-phosphate <=> Glycerone phosphate. Reaction R01015 (tpiA), as in step 5 of reaction sequence 1.
(7) Glycerone phosphate + D-Glyceraldehyde 3-phosphate <=> D-Fructose 1,6-bisphosphate. Reaction R01068 (K7396_06450, fbaA), as in step 4 of reaction sequence 1.
(8) D-Fructose 1,6-bisphosphate => D-Fructose 6-phosphate. D-Fructose 1,6-bisphosphate + H2O <=> D-Fructose 6-phosphate + Orthophosphate (R00762, EC 3.1.3.11). Catalysed by fructose-1,6-bisphosphatase II: glpX (K7396_12905).

Reaction sequence 3:
(1) Pyruvate + Thiamin diphosphate => 2-(alpha-Hydroxyethyl)thiamine diphosphate. Pyruvate + Thiamin diphosphate <=> 2-(alpha-Hydroxyethyl)thiamine diphosphate + CO2 (R00014, EC 1.2.4.1). Catalysed by pyruvate dehydrogenase E1 component: aceE (K7396_25025), aceE (K7396_26040).
(2) 2-(alpha-Hydroxyethyl)thiamine diphosphate + Enzyme N6-(lipoyl)lysine <=> [Dihydrolipoyllysine-residue acetyltransferase] S-acetyldihydrolipoyllysine + Thiamin diphosphate (R03270, EC 1.2.4.1). Catalysed by pyruvate dehydrogenase E1 component: aceE.
(3) [Dihydrolipoyllysine-residue acetyltransferase] S-acetyldihydrolipoyllysine <=> Acetyl-CoA + Enzyme N6-(dihydrolipoyl)lysine. Acetyl-CoA + Enzyme N6-(dihydrolipoyl)lysine <=> CoA + [Dihydrolipoyllysine-residue acetyltransferase] S-acetyldihydrolipoyllysine (R02569, EC 2.3.1.12). Catalysed by pyruvate dehydrogenase E2 component (dihydrolipoyllysine-residue acetyltransferase): sucB (K7396_26050).
Alternative to steps 1-3: Pyruvate => Acetyl-CoA. Pyruvate + CoA + NAD+ <=> Acetyl-CoA + CO2 + NADH + H+ (R00209, EC 1.2.1.104). Catalysed by pyruvate dehydrogenase E1 component: aceE; dihydrolipoyl dehydrogenase: lpdA (K7396_26055); pyruvate dehydrogenase E2 component (dihydrolipoyllysine-residue acetyltransferase): sucB. Alternatively: 2 Reduced ferredoxin + Acetyl-CoA + CO2 + 2 H+ <=> 2 Oxidized ferredoxin + Pyruvate + CoA (R01196, EC 1.2.7.11). Catalysed by 2-oxoglutarate/2-oxoacid ferredoxin oxidoreductase subunit alpha: K7396_19985; 2-oxoglutarate/2-oxoacid ferredoxin oxidoreductase subunit beta: K7396_19980.
(4) Enzyme N6-(dihydrolipoyl)lysine <=> Enzyme N6-(lipoyl)lysine. Enzyme N6-(dihydrolipoyl)lysine + NAD+ <=> Enzyme N6-(lipoyl)lysine + NADH + H+ (R07618, EC 1.8.1.4). Catalysed by dihydrolipoyl dehydrogenase: lpdA.

Further reactions:
alpha-D-Glucose <=> beta-D-Glucose (R01602, EC 5.1.3.3). Catalysed by aldose 1-epimerase: K7396_18945, K7396_24915.
beta-D-Glucose => beta-D-Glucose 6-phosphate. ATP + beta-D-Glucose <=> ADP + beta-D-Glucose 6-phosphate (R01600, EC 2.7.1.2). Catalysed by glucokinase: K7396_07675, K7396_14955, K7396_26305, K7396_30065.
beta-D-Glucose => beta-D-Glucose 6-phosphate. Polyphosphate + beta-D-Glucose <=> Polyphosphate + beta-D-Glucose 6-phosphate (R02187, EC 2.7.1.63). Catalysed by polyphosphate glucokinase: K7396_12870.
alpha-D-Glucose 6-phosphate <=> beta-D-Glucose 6-phosphate (R02739, EC 5.3.1.9). Catalysed by glucose-6-phosphate isomerase: pgi.
alpha-D-Glucose 6-phosphate <=> beta-D-Fructose 6-phosphate (R02740, EC 5.3.1.9). Catalysed by glucose-6-phosphate isomerase: pgi.
D-Fructose 6-phosphate <=> D-Fructose 1,6-bisphosphate. Diphosphate + D-Fructose 6-phosphate <=> Orthophosphate + D-Fructose 1,6-bisphosphate (R00764, EC 2.7.1.90). Catalysed by ATP-dependent phosphofructokinase / diphosphate-dependent phosphofructokinase: K7396_11240, K7396_26340, K7396_02090.
Pyruvate <=> Phosphoenolpyruvate. ATP + Pyruvate + Orthophosphate <=> AMP + Phosphoenolpyruvate + Diphosphate (R00206, EC 2.7.9.1). Catalysed by pyruvate, orthophosphate dikinase: ppdK (K7396_24505).
Acetyl-CoA => Acetate. ATP + Acetate + CoA <=> ADP + Acetyl-CoA + Orthophosphate (R00229, EC 6.2.1.13). Catalysed by acetate---CoA ligase (ADP-forming): K7396_20635, K7396_01740.
Acetate => Acetyl-CoA. ATP + Acetate + CoA <=> AMP + Diphosphate + Acetyl-CoA (R00235, EC 6.2.1.1). Catalysed by acetyl-CoA synthetase: K7396_07900, acs (K7396_16415), K7396_33730.
Acetaldehyde <=> Acetate. Acetaldehyde + NAD+ + H2O <=> Acetate + NADH + H+ (R00710, EC 1.2.1.3). Catalysed by aldehyde dehydrogenase (NAD+): K7396_13620, K7396_15955, K7396_25335, K7396_28340.
Acetaldehyde <=> Acetate. Acetaldehyde + NADP+ + H2O <=> Acetate + NADPH + H+ (R00711, EC 1.2.1.-). Catalysed by aldehyde dehydrogenase: K7396_03610.
Ethanol <=> Acetaldehyde. Ethanol + NADP+ <=> Acetaldehyde + NADPH + H+ (R00746, EC 1.1.1.2). Catalysed by alcohol dehydrogenase (NADP+): K7396_16810.
Ethanol <=> Acetaldehyde. Ethanol + NAD+ <=> Acetaldehyde + NADH + H+ (R00754, EC 1.1.1.1). Catalysed by S-(hydroxymethyl)glutathione dehydrogenase / alcohol dehydrogenase: K7396_25440, K7396_28345; alcohol dehydrogenase, propanol-preferring: K7396_05400, K7396_32370.
D-Glucose => alpha-D-Glucose 6-phosphate. Protein N(pi)-phospho-L-histidine + D-Glucose <=> Protein histidine + alpha-D-Glucose 6-phosphate (R02738, EC 2.7.1.199). Catalysed by sugar PTS system EIIA component: K7396_31145.
Salicin => Salicin 6-phosphate. Protein N(pi)-phospho-L-histidine + Salicin <=> Protein histidine + Salicin 6-phosphate (R04394, EC 2.7.1.-). Catalysed by sugar PTS system EIIA component: K7396_31145.
Salicin 6-phosphate => beta-D-Glucose 6-phosphate. Salicin 6-phosphate + H2O <=> Salicyl alcohol + beta-D-Glucose 6-phosphate (R05134, EC 3.2.1.86). Catalysed by 6-phospho-beta-glucosidase: K7396_23755, K7396_24275.
Arbutin => Arbutin 6-phosphate. Protein N(pi)-phospho-L-histidine + Arbutin <=> Protein histidine + Arbutin 6-phosphate (R05132, EC 2.7.1.-). Catalysed by sugar PTS system EIIA component: K7396_31145.
Arbutin 6-phosphate => beta-D-Glucose 6-phosphate. Arbutin 6-phosphate + H2O <=> Hydroquinone + beta-D-Glucose 6-phosphate (R05133, EC 3.2.1.86). Catalysed by 6-phospho-beta-glucosidase: K7396_23755, K7396_24275.

Name of this pathway: Glycolysis / Gluconeogenesis - Streptomyces angustmyceticus
KEGG pathway sanu00010
Class: Metabolism > Carbohydrate metabolism

Glycolysis is the process of converting glucose into pyruvate and generating small amounts of ATP (energy) and NADH (reducing power). It is a central pathway that produces important precursor metabolites: six-carbon compounds of glucose-6P and fructose-6P and three-carbon compounds of glycerone-P, glyceraldehyde-3P, glycerate-3P, phosphoenolpyruvate, and pyruvate. Acetyl-CoA, another important precursor metabolite, is produced by oxidative decarboxylation of pyruvate. When the enzyme genes of this pathway are examined in completely sequenced genomes, the reaction steps of three-carbon compounds from glycerone-P to pyruvate form a conserved core module, which is found in almost all organisms and which sometimes contains operon structures in bacterial genomes. Gluconeogenesis is a synthesis pathway of glucose from noncarbohydrate precursors. It is essentially a reversal of glycolysis with minor variations of alternative paths.

Modules complete in this genome:
Glycolysis, core module involving three-carbon compounds (M00002)
Gluconeogenesis, oxaloacetate => fructose-6P (M00003)
Glycolysis (Embden-Meyerhof pathway), glucose => pyruvate (M00001)
Pyruvate oxidation, pyruvate => acetyl-CoA (M00307)
